7,8-dihydroneopterin triphosphate biosynthesis in Phyllobacterium pellucidum

Class: Cofactor biosynthesis. Proteins placed by automatic annotation (unreviewed entries).

Sub-pathway: 7,8-dihydroneopterin triphosphate from GTP
Step 1 of 1: GTP cyclohydrolase I (EC 3.5.4.16). Genes: folE (HQ945_00475, A0A849VNU5)
  GTP + H2O = 7,8-dihydroneopterin 3'-triphosphate + formate + H(+) [RHEA:17473]
